GDP-alpha-D-mannose biosynthesis in Aequoribacter fuscus

Class: Nucleotide-sugar biosynthesis. Proteins placed by automatic annotation (unreviewed entries).

Sub-pathway: GDP-alpha-D-mannose from alpha-D-mannose 1-phosphate (GTP route)
Step 1 of 1: mannose-1-phosphate guanylyltransferase (EC 2.7.7.13). Genes: IMCC3088_1533 (F3KYD8)
  alpha-D-mannose 1-phosphate + GTP + H(+) = GDP-alpha-D-mannose + diphosphate [RHEA:15229]
